Thiamine diphosphate biosynthesis in Streptomyces toyocaensis

Class: Cofactor biosynthesis. Proteins placed by automatic annotation (unreviewed entries).

Sub-pathway: 4-amino-2-methyl-5-diphosphomethylpyrimidine from 5-amino-1-(5-phospho-D-ribosyl)imidazole
Step 2 of 3: hydroxymethylpyrimidine kinase (EC 2.7.1.49); phosphooxymethylpyrimidine kinase (EC 2.7.4.7). Genes: BU52_14020 (A0A081XSK5)
  4-amino-5-hydroxymethyl-2-methylpyrimidine + ATP = 4-amino-2-methyl-5-(phosphooxymethyl)pyrimidine + ADP + H(+) [RHEA:23096]
  4-amino-2-methyl-5-(phosphooxymethyl)pyrimidine + ATP = 4-amino-2-methyl-5-(diphosphooxymethyl)pyrimidine + ADP [RHEA:19893]

Sub-pathway: thiamine phosphate from 4-amino-2-methyl-5-diphosphomethylpyrimidine and 4-methyl-5-(2-phosphoethyl)-thiazole
Step 1 of 1: thiamine phosphate synthase (EC 2.5.1.3). Genes: thiE (BU52_09475, A0A081XUK4)
  4-methyl-5-(2-phosphooxyethyl)-thiazole + 4-amino-2-methyl-5-(diphosphooxymethyl)pyrimidine + H(+) = thiamine phosphate + diphosphate [RHEA:22328]
  2-(2-carboxy-4-methylthiazol-5-yl)ethyl phosphate + 4-amino-2-methyl-5-(diphosphooxymethyl)pyrimidine + 2 H(+) = thiamine phosphate + CO2 + diphosphate [RHEA:47848]
  2-[(2R,5Z)-2-carboxy-4-methylthiazol-5(2H)-ylidene]ethyl phosphate + 4-amino-2-methyl-5-(diphosphooxymethyl)pyrimidine + 2 H(+) = thiamine phosphate + CO2 + diphosphate [RHEA:47844]

Sub-pathway: thiamine diphosphate from thiamine phosphate
Step 1 of 1: thiamine-phosphate kinase (EC 2.7.4.16). Genes: thiL (BU52_14015, A0A081XSK4)
  thiamine phosphate + ATP = thiamine diphosphate + ADP [RHEA:15913]

Not placed at a step:
Member: glycine oxidase (EC 1.4.3.19). Genes: BU52_09495 (A0A081XUK8)
  glycine + O2 + H2O = glyoxylate + H2O2 + NH4(+) [RHEA:11532]
Member: phosphomethylpyrimidine synthase (EC 4.1.99.17). Genes: thiC (BU52_20550, A0A081XP71)
  5-amino-1-(5-phospho-beta-D-ribosyl)imidazole + S-adenosyl-L-methionine = 4-amino-2-methyl-5-(phosphooxymethyl)pyrimidine + CO + 5'-deoxyadenosine + formate + L-methionine + 3 H(+) [RHEA:24840]
Member: thiazole synthase (EC 2.8.1.10). Genes: thiG (BU52_09505, A0A081XUL0)
  [ThiS sulfur-carrier protein]-C-terminal-Gly-aminoethanethioate + 2-iminoacetate + 1-deoxy-D-xylulose 5-phosphate = [ThiS sulfur-carrier protein]-C-terminal Gly-Gly + 2-[(2R,5Z)-2-carboxy-4-methylthiazol-5(2H)-ylidene]ethyl phosphate + 2 H2O + H(+) [RHEA:26297]
